One subsystem of EMBL GEMs Aeromicrobium choanae 9H 4, a genome-scale metabolic model of Aeromicrobium choanae 9H 4: 67 reactions and 55 genes.
The model file names no subsystems; reactions are grouped by the subsystem or pathway that their identifiers have in BiGG, VMH, KEGG or MetaCyc, so a group may be only a fragment of its pathway.

1. 5-dehydro-D-gluconate reductase, EC 1.1.1.69
   5-Dehydro-D-gluconate + H+ + NADPH <=> D-Gluconate + NADP+  (cytosol)
   Genes: WP_078698770.1 or WP_078699068.1

2. Gluconokinase, EC 2.7.1.12
   ATP + D-Gluconate => 6-Phospho-D-gluconate + ADP + H+  (cytosol)
   Genes: WP_078701017.1

3. N-Acetylneuraminate lyase, EC 4.1.3.3
   N-Acetylneuraminate => N-Acetyl-D-mannosamine + Pyruvate  (cytosol)

4. N-acetyl-D-mannosamine kinase, EC 2.7.1.60
   N-Acetyl-D-mannosamine + ATP => N-Acetyl-D-mannosamine 6-phosphate + ADP + H+  (cytosol)
   Genes: WP_078700993.1

5. N-acetylmannosamine 6-phosphate epimerase, EC 5.1.3.9
   N-Acetyl-D-mannosamine 6-phosphate <=> N-Acetyl-D-glucosamine 6-phosphate  (cytosol)

6. N-acetylglucosamine-6-phosphate deacetylase, EC 3.5.1.25
   N-Acetyl-D-glucosamine 6-phosphate + H2O => Acetate + D-Glucosamine 6-phosphate  (cytosol)
   Genes: WP_078701004.1

7. Glucosamine-6-phosphate deaminase, EC 3.5.99.6
   D-Glucosamine 6-phosphate + H2O => D-Fructose 6-phosphate + Ammonium  (cytosol)
   Genes: WP_078700992.1

8. D-fructose 6-phosphate phosphatase
   D-Fructose 6-phosphate + H2O => D-Fructose + Phosphate  (cytosol)
   Genes: WP_078699824.1

9. Hexokinase (D-fructose:ATP), EC 2.7.1.4
   ATP + D-Fructose => ADP + D-Fructose 6-phosphate + H+  (cytosol)
   Genes: WP_078700985.1 or WP_078700998.1

10. Mannose-6-phosphate isomerase, EC 5.3.1.8
   D-Mannose 6-phosphate <=> D-Fructose 6-phosphate  (cytosol)
   Genes: WP_078699395.1 or WP_078700432.1 or WP_078701314.1

11. Alcohol dehydrogenase (methanol), EC 1.1.1.244
   Methanol + NAD+ <=> Formaldehyde + H+ + NADH  (cytosol)

12. Alcohol dehydrogenase (glycerol), EC 1.1.1.72
   D-Glyceraldehyde + H+ + NADH <=> Glycerol + NAD+  (cytosol)

13. Glycerol kinase, EC 2.7.1.30
   ATP + Glycerol => ADP + Glycerol 3-phosphate + H+  (cytosol)
   Genes: WP_078698757.1

14. Glycerol-3-phosphatase, EC 3.1.3.21
   Glycerol 3-phosphate + H2O => Glycerol + Phosphate  (cytosol)
   Genes: WP_078699824.1

15. Aldehyde dehydrogenase (propanal, NADP)
   H2O + NADP+ + Propanal => 2 H+ + NADPH + Propionate (n-C3:0)  (cytosol)
   Genes: WP_078700004.1

16. Acetate-CoA ligase (ADP-forming), EC 6.2.1.13
   ATP + CoA + Propionate (n-C3:0) => ADP + Phosphate + Propanoyl-CoA  (cytosol)
   Genes: WP_078699526.1

17. Pyruvate synthase
   2-Oxobutanoate + CoA + Ferredoxin (oxidized form 4:2) <=> CO2 + H+ + Propanoyl-CoA + Ferredoxin (reduced form 4:2)  (cytosol)

18. 3-methyl-2-oxopentanoate dehydrogenase (ferredoxin)
   (S)-3-Methyl-2-oxopentanoate + CoA + Ferredoxin (oxidized form 4:2) <=> CO2 + H+ + 2-Methylbutanoyl-CoA + Ferredoxin (reduced form 4:2)  (cytosol)

19. Propanoyl-CoA: succinate CoA-transferase, EC 2.8.3.1
   Propanoyl-CoA + Succinate => Propionate (n-C3:0) + Succinyl-CoA  (cytosol)
   Genes: WP_078700802.1

20. Methylmalonyl-CoA mutase
   Succinyl-CoA => (S)-Methylmalonyl-CoA  (cytosol)
   Genes: WP_078700528.1

21. Methylmalonyl-CoA decarboxylase, EC 4.1.1.9
   H+ + (S)-Methylmalonyl-CoA => CO2 + Propanoyl-CoA  (cytosol)

22. Methylmalonyl-CoA epimerase, EC 5.1.99.1
   (R)-Methylmalonyl-CoA <=> (S)-Methylmalonyl-CoA  (cytosol)
   Genes: WP_078699707.1 or WP_078700539.1

23. Methylmalonyl-CoA mutase, EC 5.4.99.2
   Succinyl-CoA => (R)-Methylmalonyl-CoA  (cytosol)
   Genes: WP_078700528.1 or (WP_078700014.1 and WP_078700015.1)

24. Aldehyde dehydrogenase (butanal, NAD)
   Butanal + H2O + NAD+ => Butyrate (n-C4:0) + 2 H+ + NADH  (cytosol)
   Genes: WP_078700102.1

25. Allantoate amidohydrolase, EC 3.5.3.9
   Allantoate + 2 H+ + 2 H2O => CO2 + 2 Ammonium + (-)-Ureidoglycolate  (cytosol)
   Genes: WP_078700159.1

26. Arginine deiminase, EC 3.5.3.6
   L-Arginine + H2O => L-Citrulline + Ammonium  (cytosol)
   Genes: WP_078698615.1 or WP_078699105.1

27. 6-phospho-beta-glucosidase
   H2O + 6pgg c => D-Glucose 6-phosphate + D-Glucose  (cytosol)
   Genes: WP_078700293.1

28. Phosphoglucomutase, EC 5.4.2.5
   D-Glucose 1-phosphate <=> D-Glucose 6-phosphate  (cytosol)
   Genes: WP_078699275.1 or WP_078701504.1

29. Alpha,alpha-trehalose-phosphate synthase (UDP-forming), EC 2.4.1.15
   D-Glucose 6-phosphate + UDPglucose => H+ + Alpha,alpha'-Trehalose 6-phosphate + UDP  (cytosol)
   Genes: WP_078699990.1

30. Trehalose-phosphatase, EC 3.1.3.12
   H2O + Alpha,alpha'-Trehalose 6-phosphate => Phosphate + Trehalose  (cytosol)
   Genes: WP_078699549.1 and WP_078699993.1

31. Alpha,alpha-trehalase, EC 3.2.1.28
   H2O + Trehalose => 2 D-Glucose  (cytosol)

32. Fructose-1-phosphate kinase, EC 2.7.1.56
   ATP + D-Fructose 1-phosphate => ADP + D-Fructose 1,6-bisphosphate + H+  (cytosol)
   Genes: WP_078699731.1

33. Galactokinase, EC 2.7.1.6
   ATP + D-Galactose <=> ADP + Alpha-D-Galactose 1-phosphate + H+  (cytosol)
   Genes: WP_078700077.1 or WP_078701211.1

34. Hydroxypyruvate isomerase, EC 5.3.1.22
   Hydroxypyruvate <=> 2-Hydroxy-3-oxopropanoate  (cytosol)
   Genes: WP_078700109.1

35. Tartronate semialdehyde reductase, EC 1.1.1.60
   2-Hydroxy-3-oxopropanoate + H+ + NADH <=> (R)-Glycerate + NAD+  (cytosol)

36. Ketoinositol reductase
   Myo-Inositol + NADP+ <=> H+ + NADPH + 2-Inosose  (cytosol)
   Genes: WP_078701420.1

37. Lactaldehyde dehydrogenase, EC 1.2.1.22
   H2O + L-Lactaldehyde + NAD+ => 2 H+ + L-Lactate + NADH  (cytosol)
   Genes: WP_078700004.1 or WP_078700102.1

38. Lacaldehyde reductase (S-propane-1,2-diol forming), EC 1.1.1.77
   H+ + L-Lactaldehyde + NADH <=> (S)-Propane-1,2-diol + NAD+  (cytosol)

39. Maltodextrin phosphorylase (maltoheptaose), EC 2.4.1.1
   Maltoheptaose + Phosphate <=> D-Glucose 1-phosphate + Maltohexaose  (cytosol)

40. Maltodextrin phosphorylase (maltopentaose), EC 2.4.1.1
   Maltopentaose + Phosphate <=> D-Glucose 1-phosphate + Maltotetraose  (cytosol)

41. Maltodextrin phosphorylase (maltohexaose), EC 2.4.1.1
   Maltohexaose + Phosphate <=> D-Glucose 1-phosphate + Maltopentaose  (cytosol)

42. Maltodextrin glucosidase (maltotetraose)
   H2O + Maltotetraose => D-Glucose + Maltotriose  (cytosol)

43. Maltodextrin glucosidase (maltotriose), EC 3.2.1.20
   H2O + Maltotriose => D-Glucose + Maltose  (cytosol)

44. Ring 1,2-phenylacetyl-CoA epoxidase (NADPH)
   H+ + NADPH + O2 + Phenylacetyl-CoA => H2O + NADP+ + Ring 1,2-epoxyphenylacetyl-CoA  (cytosol)

45. Ring 1,2-epoxyphenylacetyl-CoA isomerase (oxepin-CoA forming)
   Ring 1,2-epoxyphenylacetyl-CoA <=> 2-oxepin-2(3H)-ylideneacetyl-CoA  (cytosol)
   Genes: WP_078699736.1

46. Oxepin-CoA hydrolase/ 3-oxo-5,6-dehydrosuberyl-CoA semialdehyde dehydrogenase (NADP+)
   2-oxepin-2(3H)-ylideneacetyl-CoA + 2 H2O + NADP+ => 3-oxo-5,6-dehydrosuberyl-CoA + 2 H+ + NADPH  (cytosol)
   Genes: WP_078699292.1

47. 3-oxo-5,6-dehydrosuberyl-CoA thiolase, EC 2.3.1.223
   3-oxo-5,6-dehydrosuberyl-CoA + CoA => 2,3-dehydroadipyl-CoA + Acetyl-CoA  (cytosol)
   Genes: WP_078699307.1 and WP_078699736.1

48. 2,3-dehydroadipyl-CoA hydratase, EC 4.2.1.17
   2,3-dehydroadipyl-CoA + H2O <=> (3S)-3-Hydroxyadipyl-CoA  (cytosol)
   Genes: WP_078698456.1 or WP_078699079.1

49. 3-hydroxyadipyl-CoA dehydrogenase (NAD+), EC 1.1.1.35
   (3S)-3-Hydroxyadipyl-CoA + NAD+ <=> H+ + NADH + 3-Oxoadipyl-CoA  (cytosol)

50. Phosphoglycolate phosphatase, EC 3.1.3.18
   2-Phosphoglycolate + H2O => Glycolate + Phosphate  (cytosol)
   Genes: WP_078701504.1

51. Glycolate oxidase
   Glycolate + Ubiquinone-8 => Glyoxylate + Ubiquinol-8  (cytosol)
   Genes: WP_078699250.1

52. Glycolate oxidase
   Glycolate + Menaquinone 8 => Glyoxylate + Menaquinol 8  (cytosol)
   Genes: WP_078699250.1

53. Glycolate oxidase
   2-Demethylmenaquinone 8 + Glycolate => 2-Demethylmenaquinol 8 + Glyoxylate  (cytosol)
   Genes: WP_078699250.1

54. Phosphomannomutase, EC 5.4.2.8
   D-Mannose 1-phosphate <=> D-Mannose 6-phosphate  (cytosol)
   Genes: WP_078699010.1 or WP_078699394.1 or WP_078700112.1

55. Mannose 6-phosphate phosphatase
   H2O + D-Mannose 6-phosphate => D-Mannose + Phosphate  (cytosol)
   Genes: WP_078699824.1 or WP_078700233.1

56. Hexokinase (D-mannose:ATP), EC 2.7.1.7
   ATP + D-Mannose => ADP + H+ + D-Mannose 6-phosphate  (cytosol)
   Genes: WP_078700998.1

57. Phosphopentomutase 2 (deoxyribose), EC 5.4.2.7
   2-Deoxy-D-ribose 1-phosphate <=> 2-Deoxy-D-ribose 5-phosphate  (cytosol)

58. Deoxyribose-phosphate aldolase, EC 4.1.2.4
   2-Deoxy-D-ribose 5-phosphate => Acetaldehyde + Glyceraldehyde 3-phosphate  (cytosol)
   Genes: WP_078700103.1

59. Aldehyde dehydrogenase (acetaldehyde, NAD), EC 1.2.1.5
   Acetaldehyde + H2O + NAD+ => Acetate + 2 H+ + NADH  (cytosol)
   Genes: WP_078698594.1 or WP_078699180.1 or WP_078700004.1 or WP_078700102.1

60. Aldehyde dehydrogenase (acetaldehyde, NADP), EC 1.2.1.5
   Acetaldehyde + H2O + NADP+ => Acetate + 2 H+ + NADPH  (cytosol)
   Genes: WP_078700004.1

61. UDPglucose 4-epimerase, EC 5.1.3.2
   UDPglucose <=> UDPgalactose  (cytosol)
   Genes: WP_078699208.1 or WP_078700777.1 or WP_078701344.1

62. Xylose isomerase, EC 5.3.1.5
   D-Xylose <=> D-Xylulose  (cytosol)

63. Xylulokinase, EC 2.7.1.17
   ATP + D-Xylulose => ADP + H+ + D-Xylulose 5-phosphate  (cytosol)
   Genes: WP_078700110.1

64. Formyl-CoA Transferase, EC 2.8.3.16
   Formyl-CoA + Oxalate <=> Formate + Oxalyl-CoA  (cytosol)
   Genes: WP_078699302.1

65. Oxalyl-CoA decarboxylase, EC 4.1.1.8
   H+ + Oxalyl-CoA => CO2 + Formyl-CoA  (cytosol)

66. Ribose 5-phosphate phosphatase
   H2O + Alpha-D-Ribose 5-phosphate => Phosphate + D-Ribose  (cytosol)
   Genes: WP_078699824.1

67. Ribokinase, EC 2.7.1.15
   ATP + D-Ribose => ADP + H+ + Alpha-D-Ribose 5-phosphate  (cytosol)
   Genes: WP_078699826.1

Subsystem: Alternate Carbon Metabolism